Organism: Dinghuibacter silviterrae. Proteins placed by automatic annotation (unreviewed entries).

Sub-pathway: L-homocysteine from S-adenosyl-L-homocysteine
Step 1 of 1: adenosylhomocysteinase (EC 3.13.2.1). Genes: ahcY (EDB95_3859, A0A4R8DF45)
  S-adenosyl-L-homocysteine + H2O = L-homocysteine + adenosine [RHEA:21708]

Pathway: L-homocysteine biosynthesis (amino-acid biosynthesis) in Dinghuibacter silviterrae.
